UDP-alpha-D-glucuronate biosynthesis in Actinomyces slackii

Class: Nucleotide-sugar biosynthesis. Proteins placed by automatic annotation (unreviewed entries).

Sub-pathway: UDP-alpha-D-glucuronate from UDP-alpha-D-glucose
Step 1 of 1: UDP-glucose 6-dehydrogenase (EC 1.1.1.22). Genes: tuaD_1 (NCTC11923_02062, A0A3S4WLB9), ywqF (NCTC11923_01589, A0A448KDD5)
  UDP-alpha-D-glucose + 2 NAD(+) + H2O = UDP-alpha-D-glucuronate + 2 NADH + 3 H(+) [RHEA:23596]
